A KEGG organism pathway
Organism: Burkholderia mayonis (Prokaryotes > Bacteria > Betaproteobacteria > Burkholderia)
Genes are placed on KEGG's reference pathway by orthology. The organism may not use every step.

Reaction sequence 1:
1) Pyruvate => (S)-2-Acetolactate. (S)-2-Acetolactate + CO2 <=> 2 Pyruvate (R00226, EC 2.2.1.6). Catalysed by acetolactate synthase I/II/III large subunit: WS70_00755, WS70_11800, WS70_21930, WS70_26880; acetolactate synthase I/III small subunit: WS70_11795.
2) (S)-2-Acetolactate <=> 3-Hydroxy-3-methyl-2-oxobutanoic acid (R05071, EC 1.1.1.86). Catalysed by ketol-acid reductoisomerase: WS70_11790, WS70_18920.
3) 3-Hydroxy-3-methyl-2-oxobutanoic acid <=> (R)-2,3-Dihydroxy-3-methylbutanoate. (R)-2,3-Dihydroxy-3-methylbutanoate + NADP+ <=> 3-Hydroxy-3-methyl-2-oxobutanoic acid + NADPH + H+ (R04440, EC 1.1.1.86). Catalysed by ketol-acid reductoisomerase: WS70_11790, WS70_18920.
Alternative to steps 2-3: (S)-2-Acetolactate => (R)-2,3-Dihydroxy-3-methylbutanoate. (R)-2,3-Dihydroxy-3-methylbutanoate + NADP+ <=> (S)-2-Acetolactate + NADPH + H+ (R04439, EC 1.1.1.86). Catalysed by ketol-acid reductoisomerase: WS70_11790, WS70_18920.
4) (R)-2,3-Dihydroxy-3-methylbutanoate => 3-Methyl-2-oxobutanoic acid. (R)-2,3-Dihydroxy-3-methylbutanoate <=> 3-Methyl-2-oxobutanoic acid + H2O (R04441, EC 4.2.1.9). Catalysed by dihydroxy-acid dehydratase: WS70_04800.
5) 3-Methyl-2-oxobutanoic acid => L-Valine. L-Valine + 2-Oxoglutarate <=> 3-Methyl-2-oxobutanoic acid + L-Glutamate (R01214, EC 2.6.1.42). Catalysed by branched-chain amino acid aminotransferase: WS70_03970, WS70_26445.
6) New starting compound: 2-Oxobutanoate => (S)-2-Aceto-2-hydroxybutanoate. Pyruvate + 2-Oxobutanoate <=> (S)-2-Aceto-2-hydroxybutanoate + CO2 (R08648, EC 2.2.1.6). Catalysed by acetolactate synthase I/II/III large subunit: WS70_00755, WS70_11800, WS70_21930, WS70_26880; acetolactate synthase I/III small subunit: WS70_11795.
7) (S)-2-Aceto-2-hydroxybutanoate <=> (R)-3-Hydroxy-3-methyl-2-oxopentanoate (R05069, EC 1.1.1.86). Catalysed by ketol-acid reductoisomerase: WS70_11790, WS70_18920.
8) (R)-3-Hydroxy-3-methyl-2-oxopentanoate <=> (R)-2,3-Dihydroxy-3-methylpentanoate. (R)-2,3-Dihydroxy-3-methylpentanoate + NADP+ <=> (R)-3-Hydroxy-3-methyl-2-oxopentanoate + NADPH + H+ (R05068, EC 1.1.1.86). Catalysed by ketol-acid reductoisomerase: WS70_11790, WS70_18920.
9) (R)-2,3-Dihydroxy-3-methylpentanoate => (S)-3-Methyl-2-oxopentanoic acid. (R)-2,3-Dihydroxy-3-methylpentanoate <=> (S)-3-Methyl-2-oxopentanoic acid + H2O (R05070, EC 4.2.1.9). Catalysed by dihydroxy-acid dehydratase: WS70_04800.
10) (S)-3-Methyl-2-oxopentanoic acid => L-Isoleucine. L-Isoleucine + 2-Oxoglutarate <=> (S)-3-Methyl-2-oxopentanoic acid + L-Glutamate (R02199, EC 2.6.1.42). Catalysed by branched-chain amino acid aminotransferase: WS70_03970, WS70_26445.

Reaction sequence 2:
1) 3-Methyl-2-oxobutanoic acid + Acetyl-CoA => alpha-Isopropylmalate. alpha-Isopropylmalate + CoA <=> Acetyl-CoA + 3-Methyl-2-oxobutanoic acid + H2O (R01213, EC 2.3.3.13). Catalysed by 2-isopropylmalate synthase: WS70_11775, WS70_15000.
2) alpha-Isopropylmalate <=> (2R,3S)-3-Isopropylmalate. alpha-Isopropylmalate <=> 2-Isopropylmaleate + H2O (R03968, EC 4.2.1.33). Catalysed by 3-isopropylmalate/(R)-2-methylmalate dehydratase large subunit: WS70_25965; 3-isopropylmalate/(R)-2-methylmalate dehydratase small subunit: WS70_25955. Then: (2R,3S)-3-Isopropylmalate <=> 2-Isopropylmaleate + H2O (R04001, EC 4.2.1.33). Catalysed by 3-isopropylmalate/(R)-2-methylmalate dehydratase large subunit: WS70_25965; 3-isopropylmalate/(R)-2-methylmalate dehydratase small subunit: WS70_25955.
3) (2R,3S)-3-Isopropylmalate => 4-Methyl-2-oxopentanoate. (2R,3S)-3-Isopropylmalate + NAD+ <=> (2S)-2-Isopropyl-3-oxosuccinate + NADH + H+ (R04426, EC 1.1.1.85). Catalysed by 3-isopropylmalate dehydrogenase: WS70_25950. Then: 4-Methyl-2-oxopentanoate + CO2 <=> (2S)-2-Isopropyl-3-oxosuccinate (R01652). Non-enzymatic.

Reaction sequence 3 (genes listed for only part of it):
1) Pyruvate => (R)-2-Methylmalate. Reaction R07399. No gene is listed for this step.
2) (R)-2-Methylmalate => 2-Methylmaleate. (R)-2-Methylmalate <=> 2-Methylmaleate + H2O (R03896, EC 4.2.1.35). Catalysed by 3-isopropylmalate/(R)-2-methylmalate dehydratase large subunit: WS70_25965; 3-isopropylmalate/(R)-2-methylmalate dehydratase small subunit: WS70_25955.
3) 2-Methylmaleate => D-erythro-3-Methylmalate. 2-Methylmaleate + H2O <=> D-erythro-3-Methylmalate (R03898, EC 4.2.1.35). Catalysed by 3-isopropylmalate/(R)-2-methylmalate dehydratase large subunit: WS70_25965; 3-isopropylmalate/(R)-2-methylmalate dehydratase small subunit: WS70_25955.
4) D-erythro-3-Methylmalate => 2-Oxobutanoate. 2-Oxobutanoate + CO2 + NADH + H+ <=> D-erythro-3-Methylmalate + NAD+ (R00994, EC 1.1.1.85). Catalysed by 3-isopropylmalate dehydrogenase: WS70_25950.

Further reactions:
L-Threonine => 2-Oxobutanoate. L-Threonine <=> 2-Oxobutanoate + Ammonia (R00996, EC 4.3.1.19). Catalysed by threonine dehydratase: WS70_07200, WS70_14575, WS70_24050.
3-Methyl-2-oxobutanoic acid <=> L-Valine. L-Valine + Pyruvate <=> 3-Methyl-2-oxobutanoic acid + L-Alanine (R01215, EC 2.6.1.66). Catalysed by alanine-synthesizing transaminase: WS70_07775.
L-Leucine <=> 4-Methyl-2-oxopentanoate. L-Leucine + 2-Oxoglutarate <=> 4-Methyl-2-oxopentanoate + L-Glutamate (R01090, EC 2.6.1.42). Catalysed by branched-chain amino acid aminotransferase: WS70_03970, WS70_26445.

Compounds on the reference map, across all species:
Pyruvate; Acetyl-CoA; 2-Oxobutanoate; L-Leucine; 3-Methyl-2-oxobutanoic acid; L-Valine; L-Threonine; 4-Methyl-2-oxopentanoate; L-Isoleucine; (S)-3-Methyl-2-oxopentanoic acid; 2-Methylmaleate; alpha-Isopropylmalate; (R)-2-Methylmalate; 2-Isopropylmaleate; 3-Hydroxy-3-methyl-2-oxobutanoic acid; (2S)-2-Isopropyl-3-oxosuccinate; (R)-2,3-Dihydroxy-3-methylbutanoate; (2R,3S)-3-Isopropylmalate; (S)-2-Aceto-2-hydroxybutanoate; (R)-2,3-Dihydroxy-3-methylpentanoate; (S)-2-Acetolactate; D-erythro-3-Methylmalate; (R)-3-Hydroxy-3-methyl-2-oxopentanoate

This pathway is Valine, leucine and isoleucine biosynthesis - Burkholderia mayonis.
KEGG pathway buu00290
Class: Metabolism > Amino acid metabolism

Modules complete in this genome:
Valine/isoleucine biosynthesis, pyruvate => valine / 2-oxobutanoate => isoleucine (M00019)
Isoleucine biosynthesis, threonine => 2-oxobutanoate => isoleucine (M00570)
Leucine biosynthesis, 2-oxoisovalerate => 2-oxoisocaproate (M00432)

Related pathways:
Glycine, serine and threonine metabolism; Valine, leucine and isoleucine degradation; Pyruvate metabolism
